MapMan bin: Cell cycle organisation > mitosis and meiosis > meiotic recombination > DNA strand exchange > RAD51c-XRCC3 accessory DSB repair heterodimer
Species: Oropetium thomaeum
Database: MapMan bin assignment (PLAZA 5.0)
Identifier: 13.3.5.4.3
Parent bin: Cell cycle organisation > mitosis and meiosis > meiotic recombination > DNA strand exchange
Child terms with annotated genes: Cell cycle organisation > mitosis and meiosis > meiotic recombination > DNA strand exchange > RAD51c-XRCC3 accessory DSB repair heterodimer > component RAD51C (1); Cell cycle organisation > mitosis and meiosis > meiotic recombination > DNA strand exchange > RAD51c-XRCC3 accessory DSB repair heterodimer > component XRCC3 (1)

Cell cycle organisation > mitosis and meiosis > meiotic recombination > DNA strand exchange > RAD51c-XRCC3 accessory DSB repair heterodimer > component RAD51C (1):
Ot_Chr3_g19586

Cell cycle organisation > mitosis and meiosis > meiotic recombination > DNA strand exchange > RAD51c-XRCC3 accessory DSB repair heterodimer > component XRCC3 (1):
Ot_Chr10_g18204
